A KEGG organism pathway
Organism: Meyerozyma guilliermondii (Eukaryotes > Fungi > Ascomycetes > Pichiomycetes)
The steps and any description are KEGG's general ones. This genome's genes are matched to them by orthology.

[Genes]
PGUG_02833: similar to DNA-dependent RNA polymerase II [K03010; EC 2.7.7.6]
PGUG_01105: hypothetical protein [K03006; EC 2.7.7.6]
PGUG_05395: hypothetical protein [K03011]
PGUG_01460: hypothetical protein [K03012]
PGUG_02831: similar to RNA polymerase II subunit 7 [K03015]
PGUG_00445: hypothetical protein [K03017]
PGUG_04096: DNA-directed RNA polymerase III 130 kDa polypeptide [K03021; EC 2.7.7.6]
PGUG_04343: DNA-directed RNA polymerase III largest subunit [K03018; EC 2.7.7.6]
PGUG_04032: hypothetical protein [K03020]
PGUG_05316: hypothetical protein [K03027]
PGUG_05457: hypothetical protein [K03023]
PGUG_04106: hypothetical protein [K03026]
PGUG_00366: hypothetical protein [K14721]
PGUG_02050: hypothetical protein [K03025]
PGUG_05432: hypothetical protein [K03024]
PGUG_05526: hypothetical protein [K03022]
PGUG_03017: hypothetical protein [K25304]
PGUG_01395: similar to DNA-directed RNA polymerase III [K03019]
PGUG_00409: hypothetical protein [K03002; EC 2.7.7.6]
PGUG_03709: similar to RNA polymerase I [K02999; EC 2.7.7.6]
PGUG_00438: similar to RNA polymerase I subunit A12.2 [K03000]
PGUG_01774: hypothetical protein [K03003]
PGUG_00814: hypothetical protein [K03004]
PGUG_05648: hypothetical protein [K03005]
PGUG_02765: DNA-directed RNA polymerases II 24 kDa polypeptide [K03013]
PGUG_05425: hypothetical protein [K03014]
PGUG_01872: similar to 16-kDa RNA polymerase subunit [K03016]
PGUG_04989: hypothetical protein [K03009]
PGUG_04052: hypothetical protein [K03007]

The pathway described above: RNA polymerase - Meyerozyma guilliermondii
KEGG pathway pgu03020
Class: Genetic Information Processing > Transcription
